Organism: Tepidimonas thermarum. Proteins placed by automatic annotation (unreviewed entries).

Sub-pathway: phenylpyruvate from prephenate
Step 1 of 1: prephenate dehydratase (EC 4.2.1.51); chorismate mutase (EC 5.4.99.5). Genes: pheA (Tther_02308, A0A554WX29)
  prephenate + H(+) = 3-phenylpyruvate + CO2 + H2O [RHEA:21648]
  chorismate = prephenate [RHEA:13897]

Pathway: L-phenylalanine biosynthesis (amino-acid biosynthesis) in Tepidimonas thermarum.
